L-threonine biosynthesis in Marinomonas aquimarina

Class: Amino-acid biosynthesis. Proteins placed by automatic annotation (unreviewed entries).

Sub-pathway: L-threonine from L-aspartate
Step 1 of 5: aspartate kinase (EC 2.7.2.4). Genes: ask (MAQ5080_02821, A0A1A8TNN1)
  L-aspartate + ATP = 4-phospho-L-aspartate + ADP [RHEA:23776]
Step 2 of 5: aspartate-semialdehyde dehydrogenase (EC 1.2.1.11). Genes: asd (MAQ5080_03318, A0A1A8TSH3)
  L-aspartate 4-semialdehyde + phosphate + NADP(+) = 4-phospho-L-aspartate + NADPH + H(+) [RHEA:24284]
Step 3 of 5: homoserine dehydrogenase (EC 1.1.1.3). Genes: hom (MAQ5080_02776, A0A1A8TN87)
  L-homoserine + NAD(+) = L-aspartate 4-semialdehyde + NADH + H(+) [RHEA:15757]
Step 4 of 5: homoserine kinase (EC 2.7.1.39). Genes: thrB_2 (MAQ5080_01430, A0A1A8TBP3)
  L-homoserine + ATP = O-phospho-L-homoserine + ADP + H(+) [RHEA:13985]
Step 5 of 5: threonine synthase (EC 4.2.3.1). Genes: thrC (MAQ5080_02777, A0A1A8TLZ4)
  O-phospho-L-homoserine + H2O = L-threonine + phosphate [RHEA:10840]
